Histidine metabolism in Methylobacterium gossipiicola Gh 105
Subsystem of EMBL GEMs Methylobacterium gossipiicola Gh 105, a genome-scale metabolic model of Methylobacterium gossipiicola Gh 105. It holds 11 reactions and 13 genes.
The model file names no subsystems; reactions are grouped by the subsystem or pathway that their identifiers have in BiGG, VMH, KEGG or MetaCyc, so a group may be only a fragment of its pathway.

1. N-Formyl-L-glutamate amidohydrolase, EC 3.5.1.68
   H2O + N-Formyl-L-glutamate → Formate + L-Glutamate + 2 H+  (cytosol)
   Genes: WP_091972539.1

2. Histidinol-phosphate transaminase, EC 2.6.1.9
   L-Glutamate + 3-(Imidazol-4-yl)-2-oxopropyl phosphate → 2-Oxoglutarate + L-Histidinol phosphate  (cytosol)
   Genes: WP_091971315.1

3. Histidinol-phosphatase, EC 3.1.3.15
   H2O + L-Histidinol phosphate → L-Histidinol + Phosphate  (cytosol)
   Genes: WP_091972570.1

4. Histidinol dehydrogenase, EC 1.1.1.23
   H2O + L-Histidinol + 2 NAD+ → 3 H+ + L-Histidine + 2 NADH  (cytosol)
   Genes: WP_091968929.1

5. Phosphoribosylpyrophosphate synthetase, EC 2.7.6.1
   ATP + Alpha-D-Ribose 5-phosphate ⇌ AMP + H+ + 5-Phospho-alpha-D-ribose 1-diphosphate  (cytosol)
   Genes: WP_056097113.1

6. ATP phosphoribosyltransferase, EC 2.4.2.17
   ATP + 5-Phospho-alpha-D-ribose 1-diphosphate → Diphosphate + 1-(5-Phosphoribosyl)-ATP  (cytosol)
   Genes: WP_091971530.1

7. Phosphoribosyl-ATP pyrophosphatase, EC 3.6.1.31
   H2O + 1-(5-Phosphoribosyl)-ATP → H+ + Diphosphate + 1-(5-Phosphoribosyl)-AMP  (cytosol)
   Genes: WP_091970053.1 or WP_091973457.1

8. Phosphoribosyl-AMP cyclohydrolase, EC 3.5.4.19
   H2O + 1-(5-Phosphoribosyl)-AMP → 1-(5-Phosphoribosyl)-5-[(5-phosphoribosylamino)methylideneamino]imidazole-4-carboxamide  (cytosol)
   Genes: WP_091970053.1 or WP_091973457.1

9. 1-(5-phosphoribosyl)-5-[(5-phosphoribosylamino)methylideneamino)imidazole-4-carboxamide isomerase, EC 5.3.1.16
   1-(5-Phosphoribosyl)-5-[(5-phosphoribosylamino)methylideneamino]imidazole-4-carboxamide ⇌ 5-[(5-phospho-1-deoxyribulos-1-ylamino)methylideneamino]-1-(5-phosphoribosyl)imidazole-4-carboxamide  (cytosol)
   Genes: WP_091970050.1 or WP_091970956.1

10. Imidazole-glycerol-3-phosphate synthase, EC 4.1.3.-
   L-Glutamine + 5-[(5-phospho-1-deoxyribulos-1-ylamino)methylideneamino]-1-(5-phosphoribosyl)imidazole-4-carboxamide → 5-Amino-1-(5-Phospho-D-ribosyl)imidazole-4-carboxamide + D-erythro-1-(Imidazol-4-yl)glycerol 3-phosphate + L-Glutamate + H+  (cytosol)
   Genes: WP_091970048.1 and WP_091970051.1

11. Imidazoleglycerol-phosphate dehydratase, EC 4.2.1.19
   D-erythro-1-(Imidazol-4-yl)glycerol 3-phosphate → H2O + 3-(Imidazol-4-yl)-2-oxopropyl phosphate  (cytosol)
   Genes: WP_091970045.1